acyl carrier protein metabolism

Organism: Zea mays NC350
Source: MaizeGDB_E2P2_NC350 E2P2 pathway table (computationally predicted pathway/genome database)

Steps:
1. all holo-acyl carrier proteins + H2O => 4'-phosphopantetheine + all apo-acyl carrier proteins + H+ (EC 3.1.4.14; 3.1.4.14-RXN)
   no enzyme is linked to this step in the database
   follows step 2
2. all apo-acyl carrier proteins + coenzyme A => adenosine 3',5'-bisphosphate + all holo-acyl carrier proteins + H+ (EC 2.7.8.7; HOLO-ACP-SYNTH-RXN)
   enzyme: holo-[acyl-carrier-protein] synthase, encoded by Zm00036ab000870, Zm00036ab081680, Zm00036ab169970, Zm00036ab201330

Genes (4): Zm00036ab000870, Zm00036ab081680, Zm00036ab169970, Zm00036ab201330

Identifier: PWY-6012
Synonyms: [acp] metabolism; ACP metabolism
Pathway class: Protein Modification
Evidence in the reference record: experimental

Summary (from the reference record of this pathway):
All polyketide synthases, fatty-acid synthases and non-ribosomal peptide synthases require post-translational modification of their constituent acyl-carrier-protein (ACP) domains to become catalytically active. The inactive apo-proteins are converted into their active holo-forms by transfer of the 4'-phosphopantetheine moiety of coenzyme A to the side chain hydroxy group of a conserved serine residue in each ACP domain. The human 4'-phosphopantetheinyl transferase enzyme can activate both the ACP domain of the human cytosolic multifunctional fatty acid synthase and that associated with human mitochondria as well as peptidyl-carrier and acyl-carrier proteins from prokaryotes [PMID 12815048]. In yeast, on the other hand, three different enzymes catalyze the activation of different ACP proteins. Removal of the 4-phosphopantetheinyl moiety from holo-ACP is carried out by EC 3.1.4.14, acyl carrier protein phosphodiesterase. The enzyme from E. coli has been characterized, and found not to be essential for growth. Its physiological role of is unknown [PMID 16107329].
